Organism: Mesorhizobium wenxiniae. Proteins placed by automatic annotation (unreviewed entries).

Sub-pathway: XMP from IMP
Step 1 of 1: IMP dehydrogenase (EC 1.1.1.205). Genes: guaB (CIT31_31675, A0A271K7Q2)
  IMP + NAD(+) + H2O = XMP + NADH + H(+) [RHEA:11708]

Pathway: XMP biosynthesis via de novo pathway (purine metabolism) in Mesorhizobium wenxiniae.
